Organism: Chenopodium quinoa
Source: MapMan bin assignment (MapMan store resource 546)

Gamma-glutamyl:cysteine ligase (2):
aur62017210-ra, aur62003405-ra

Synthetase (2):
aur62000859-ra aur62005115-ra

MapMan bin: Redox homeostasis > glutathione-based redox regulation > glutathione biosynthesis
Identifier: 10.3.1
Parent bin: Redox homeostasis > glutathione-based redox regulation
Child terms with annotated genes: Redox homeostasis > glutathione-based redox regulation > glutathione biosynthesis > gamma-glutamyl:cysteine ligase (2); Redox homeostasis > glutathione-based redox regulation > glutathione biosynthesis > glutathione synthetase (GS) (2)
